MapMan bin: Protein translocation > nucleus > nucleocytoplasmic transport > nuclear pore complex (NPC) > inner ring > scaffold nucleoporin (CPR5)
Species: Solanum lycopersicum
Database: MapMan bin assignment (PLAZA 5.0)
Identifier: 23.5.1.1.2.4
Parent bin: Protein translocation > nucleus > nucleocytoplasmic transport > nuclear pore complex (NPC) > inner ring

Genes assigned to this bin (1):
- Solyc04g054170.4
